L-tryptophan biosynthesis in Corynebacterium provencense

Class: Amino-acid biosynthesis. Proteins placed by automatic annotation (unreviewed entries).

Sub-pathway: L-tryptophan from chorismate
Step 2 of 5: anthranilate phosphoribosyltransferase (EC 2.4.2.18). Genes: trpD (Csp1_16810, A0A2Z3YYR6)
  N-(5-phospho-beta-D-ribosyl)anthranilate + diphosphate = 5-phospho-alpha-D-ribose 1-diphosphate + anthranilate [RHEA:11768]
Step 4 of 5: indole-3-glycerol-phosphate synthase (EC 4.1.1.48). Genes: trpC (Csp1_16000, A0A2Z3YUY7)
  1-(2-carboxyphenylamino)-1-deoxy-D-ribulose 5-phosphate + H(+) = (1S,2R)-1-C-(indol-3-yl)glycerol 3-phosphate + CO2 + H2O [RHEA:23476]
Step 5 of 5: tryptophan synthase (EC 4.2.1.20). Genes: trpA (Csp1_15980, A0A2Z3YP11), trpB (Csp1_15990, A0A2Z3YYI8)
  (1S,2R)-1-C-(indol-3-yl)glycerol 3-phosphate + L-serine = D-glyceraldehyde 3-phosphate + L-tryptophan + H2O [RHEA:10532]
